Pathway: mTOR signaling pathway - Antrostomus carolinensis (chuck-will's-widow)
KEGG pathway acar04150
Organism: Antrostomus carolinensis (chuck-will's-widow) (Eukaryotes > Animals > Birds > other Neoaves)
The steps and any description are KEGG's general ones. This genome's genes are matched to them by orthology.
Only part of this genome's gene assignments is listed here.
Class: Environmental Information Processing > Signal transduction

## Interactions and regulation (reference wiring, genes placed by orthology)
Key: -> activation, -| inhibition, => induced expression, =| repressed expression, --- binding, -+- dissociation, ..> indirect effect, -/- lost interaction, ... state change.
L-Arginine -| CASTOR1
CASTOR1 -| MIOS group (MIOS, SEH1L, WDR24, WDR59, SEC13)
CASTOR1 --- 104521014 [CASTOR2]
MIOS group -| DEPDC5
DEPDC5 -| 104529397 [RRAGA_B]
104529397 [RRAGA_B] --- RRAGC/104519220 [RRAGC_D]
AMP -> PRKAA1/PRKAA2
PRKAA1/PRKAA2 -> TSC1/TSC2 (phosphorylation)
PRKAA1/PRKAA2 -| MTOR (phosphorylation)
MTOR --- MLST8; TELO2; RPTOR; TTI1
MTOR -> CLIP1; 104523483 [GRB10]; LPIN3/LPIN1/104524374 [LPIN]; RPS6KB1 (phosphorylation)
MTOR -| ULK1/ULK2; 104529623 [EIF4EBP1] (phosphorylation)
TELO2 --- TTI1
104529623 [EIF4EBP1] -| EIF4E/EIF4E2/104528683 [EIF4E]
RPS6KB1 -> RPS6 (phosphorylation)
the complex of STK11 + STRADA/STRADB + CAB39/104529652 [CAB39] -> PRKAA1/PRKAA2 (phosphorylation)
SLC38A9 -> LAMTOR2/LAMTOR3
LAMTOR2/LAMTOR3 -> the complex of 104529397 [RRAGA_B] + RRAGC/104519220 [RRAGC_D]
the complex of 104529397 [RRAGA_B] + RRAGC/104519220 [RRAGC_D] -> MTOR
ATP6V1A group (ATP6V1A, ATP6V1B2, ATP6V1C2, ATP6V1C1, ATP6V1D, ATP6V1E1, ATP6V1G3, ATP6V1G1, ATP6V1H) -> LAMTOR2/LAMTOR3
FNIP2/104519222 [FNIP1] --- FLCN
the complex of FLCN + FNIP2/104519222 [FNIP1] -> the complex of 104529397 [RRAGA_B] + RRAGC/104519220 [RRAGC_D]
SKP2 -| 104529397 [RRAGA_B] (ubiquitination)
RNF152 -| 104529397 [RRAGA_B] (ubiquitination)
WNT2B group (WNT2B, WNT4, WNT8A, WNT9A, WNT11, WNT16, 104524011 [WNT3], 104521699 [WNT5], 104523467 [WNT6], 104525354 [WNT9], 104524800 [WNT10]) -> the complex of FZD2 group (FZD2, FZD3, FZD4, FZD6, FZD10, 104528732 [FZD5_8], 104526222 [FZD9_10]) + LRP6
the complex of FZD2 group + LRP6 -> 104523117 [DVL]/104529659 [DVL]
104523117 [DVL]/104529659 [DVL] -| 104531303 [GSK3B]
104531303 [GSK3B] -> TSC1/TSC2 (phosphorylation)
FZD2 group --- LRP6
104524683 [TNFRSF1A] -> IKBKB
IKBKB -| TSC1/TSC2 (phosphorylation)
DDIT4 -> TSC1/TSC2
DEPTOR/104521212 [DEPTOR] -| MTOR
MTOR --- RICTOR
MTOR -> RHOA; 104530578 [PRKCA]/104526692 [PRKCB]; 104529266 [SGK1] (phosphorylation)
RICTOR --- MAPKAP1; PRR5L/PRR5
IGF1/INS -> IGF1R/INSR
IGF1R/INSR -> GRB2; IRS1
GRB2 -> SOS2
SOS2 -> 104523735 [KRAS]/104531552 [NRAS]
104523735 [KRAS]/104531552 [NRAS] -> BRAF/RAF1
BRAF/RAF1 -> MAP2K2/104522175 [MAP2K1] (phosphorylation)
MAP2K2/104522175 [MAP2K1] -> MAPK1 (phosphorylation)
MAPK1 -> RPS6KA3 group (RPS6KA3, RPS6KA1, 104518671 [RPS6KA], 104525663 [RPS6KA]) (phosphorylation)
MAPK1 -| TSC1/TSC2 (phosphorylation)
RPS6KA3 group -| TSC1/TSC2 (phosphorylation)
IRS1 -> PIK3CD group (PIK3CD, PIK3CA, PIK3CB, PIK3R1, PIK3R3, 104526170 [PIK3R1_2_3]) (phosphorylation)
PIK3CD group -> Phosphatidylinositol-3,4,5-trisphosphate
PIK3CD group -> MTOR (phosphorylation)
Phosphatidylinositol-3,4,5-trisphosphate -> PDPK1
PDPK1 -> AKT1/104519416 [AKT]/104531302 [AKT] (phosphorylation)
AKT1/104519416 [AKT]/104531302 [AKT] -| TSC1/TSC2 (phosphorylation)
104523483 [GRB10] -| IGF1R/INSR
RPS6KB1 -| IRS1 (phosphorylation)

## Genes
WNT2B (104523325): wingless-type MMTV integration site family, member 2 [K00182]
104524011: wingless-type MMTV integration site family, member 3 [K00312]
WNT4 (104532729): wingless-type MMTV integration site family, member 4 [K00408]
104521699: wingless-type MMTV integration site family, member 5 [K00444]
104523467: wingless-type MMTV integration site family, member 6 [K00445]
WNT8A (104529562): protein Wnt-8a [K00714]
PIK3CD (104523728): phosphatidylinositol 4,5-bisphosphate 3-kinase catalytic subunit delta isoform [K00922; EC 2.7.1.153]
PIK3CA (104529416): LOW QUALITY PROTEIN: phosphatidylinositol 4,5-bisphosphate 3-kinase catalytic subunit alpha isoform [K00922; EC 2.7.1.153]
PIK3CB (104530649): phosphatidylinositol 4,5-bisphosphate 3-kinase catalytic subunit beta isoform [K00922; EC 2.7.1.153]
WNT9A (104523054): wingless-type MMTV integration site family, member 9 [K01064]
104525354: wingless-type MMTV integration site family, member 9 [K01064]
104524800: wingless-type MMTV integration site family, member 10 [K01357]
WNT11 (104523887): wingless-type MMTV integration site family, member 11 [K01384]
WNT16 (104529170): wingless-type MMTV integration site family, member 16 [K01558]
ATP6V1H (104527808): V-type proton ATPase subunit H [K02144]
ATP6V1A (104519857): V-type H+-transporting ATPase subunit A [K02145; EC 7.1.2.2]
ATP6V1B2 (104518507): V-type proton ATPase subunit B, brain isoform [K02147]
ATP6V1C2 (104525489): V-type H+-transporting ATPase subunit C [K02148]
ATP6V1C1 (104531120): V-type H+-transporting ATPase subunit C [K02148]
ATP6V1D (104532716): V-type H+-transporting ATPase subunit D [K02149]
ATP6V1E1 (104528246): V-type H+-transporting ATPase subunit E [K02150]
ATP6V1G3 (104517443): V-type H+-transporting ATPase subunit G [K02152]
ATP6V1G1 (104531427): V-type H+-transporting ATPase subunit G [K02152]
FZD2 (104518473): frizzled-2 [K02235]
FZD3 (104522709): LOW QUALITY PROTEIN: frizzled-3 [K02329]
104523117: segment polarity protein dishevelled [K02353]
104529659: segment polarity protein dishevelled [K02353]
FZD4 (104522414): frizzled-4 [K02354]
104528732: frizzled-5-like [K02375]
FZD6 (104522548): frizzled-6 [K02376]
PIK3R1 (104523932): phosphatidylinositol 3-kinase regulatory subunit alpha isoform X1 [K02649]
104526170: phosphatidylinositol 3-kinase regulatory subunit beta [K02649]
PIK3R3 (104528001): phosphatidylinositol 3-kinase regulatory subunit gamma isoform X1 [K02649]
104530578: protein kinase C alpha type [K02677; EC 2.7.11.13]
FZD10 (104519042): frizzled-10 [K02842]
104526222: frizzled-9 [K02842]
RPS6 (104525502): small subunit ribosomal protein S6e [K02991]
LRP6 (104529884): low density lipoprotein receptor-related protein 5/6 [K03068]
104531303: glycogen synthase kinase-3 beta-like [K03083; EC 2.7.11.26]
SOS2 (104524552): son of sevenless homolog 2 [K03099]
104524683: tumor necrosis factor receptor superfamily member 1A [K03158]
EIF4E (104519276): translation initiation factor 4E [K03259]
EIF4E2 (104525191): translation initiation factor 4E [K03259]
104528683: translation initiation factor 4E [K03259]
SKP2 (104526443): F-box and leucine-rich repeat protein 1 (S-phase kinase-associated protein 2) [K03875]
GRB2 (104519946): growth factor receptor-bound protein 2 [K04364]
BRAF (104529892): serine/threonine-protein kinase B-raf [K04365; EC 2.7.11.1]
RAF1 (104527077): RAF proto-oncogene serine/threonine-protein kinase isoform X1 [K04366; EC 2.7.11.1]
104522175: dual specificity mitogen-activated protein kinase kinase 1 [K04368; EC 2.7.12.2]
MAP2K2 (104518296): mitogen-activated protein kinase kinase 2 [K04369; EC 2.7.12.2]
LAMTOR3 (104531932): ragulator complex protein LAMTOR3 [K04370]
MAPK1 (104519041): mitogen-activated protein kinase 1 [K04371; EC 2.7.11.24]
104518671: ribosomal protein S6 kinase alpha-1/2/3/6 [K04373; EC 2.7.11.1]
RPS6KA3 (104524613): ribosomal protein S6 kinase alpha-1/2/3/6 [K04373; EC 2.7.11.1]
104525663: ribosomal protein S6 kinase alpha-1/2/3/6 [K04373; EC 2.7.11.1]
RPS6KA1 (104527029): ribosomal protein S6 kinase alpha-1/2/3/6 [K04373; EC 2.7.11.1]
104519416: RAC-beta serine/threonine-protein kinase [K04456; EC 2.7.11.1]
AKT1 (104527791): RAC-alpha serine/threonine-protein kinase [K04456; EC 2.7.11.1]
104531302: RAC-gamma serine/threonine-protein kinase [K04456; EC 2.7.11.1]
RHOA (104525482): transforming protein RhoA isoform X1 [K04513]
INS (104520874): insulin [K04526]
INSR (104523070): insulin receptor [K04527; EC 2.7.10.1]
RPS6KB1 (104532817): ribosomal protein S6 kinase beta [K04688; EC 2.7.11.1]
IGF1R (104528088): insulin-like growth factor 1 receptor [K05087; EC 2.7.10.1]
IGF1 (104527736): insulin-like growth factor I [K05459]
PDPK1 (104523875): 3-phosphoinositide-dependent protein kinase 1 [K06276; EC 2.7.11.1]
PRKAA1 (104519079): 5'-AMP-activated protein kinase, catalytic alpha subunit [K07198; EC 2.7.11.31]
PRKAA2 (104526727): 5'-AMP-activated protein kinase, catalytic alpha subunit [K07198; EC 2.7.11.31]
MTOR (104522310): serine/threonine-protein kinase mTOR [K07203; EC 2.7.11.1]
RPTOR (104521352): regulatory associated protein of mTOR [K07204]
104529623: eukaryotic translation initiation factor 4E binding protein 1 [K07205]
TSC1 (104518272): tuberous sclerosis 1 [K07206]
TSC2 (104528615): tuberous sclerosis 2 [K07207]
IKBKB (104518147): inhibitor of nuclear factor kappa-B kinase subunit beta [K07209; EC 2.7.11.10]
STK11 (104528884): serine/threonine-protein kinase 11 [K07298; EC 2.7.11.1]
104523735: GTPase KRas [K07827]
104531552: GTPase NRas [K07828]
MLST8 (104526560): target of rapamycin complex subunit LST8 [K08266]
RICTOR (104524593): rapamycin-insensitive companion of mTOR [K08267]
ULK2 (104530067): serine/threonine-protein kinase ULK2 [K08269; EC 2.7.11.1]
DDIT4 (104532376): DNA-damage-inducible transcript 4 [K08270]
STRADA (104524394): STE20-related kinase adapter protein alpha [K08271]
104529652: calcium binding protein 39 [K08272]
CAB39 (104530408): calcium binding protein 39 [K08272]
FLCN (104530376): folliculin [K09594]
CLIP1 (104528248): CAP-Gly domain-containing linker protein 1 [K10421]
TELO2 (104524491): LOW QUALITY PROTEIN: telomere length regulation protein TEL2 homolog [K11137]
104529266: serum/glucocorticoid-regulated kinase 1 [K13302; EC 2.7.11.1]
SLC7A5 (104521889): solute carrier family 7 (L-type amino acid transporter), member 5 [K13780]
SEC13 (104530129): protein transport protein SEC13 [K14004]
SEH1L (104518509): nucleoporin SEH1 [K14299]
SLC38A9 (104518491): solute carrier family 38 (sodium-coupled neutral amino acid transporter), member 9 [K14995]
RNF152 (104522832): E3 ubiquitin-protein ligase RNF152 [K15705; EC 2.3.2.27]
LPIN3 (104518182): phosphatidate phosphatase LPIN [K15728; EC 3.1.3.4]
104524374: phosphatidate phosphatase LPIN [K15728; EC 3.1.3.4]
LPIN1 (104524645): phosphatidate phosphatase LPIN [K15728; EC 3.1.3.4]
IRS1 (104527276): insulin receptor substrate 1 [K16172]
104529397: Ras-related GTP-binding protein A/B [K16185]
104519220: Ras-related GTP-binding protein C/D [K16186]
RRAGC (104527686): Ras-related GTP-binding protein C/D [K16186]
STRADB (104519023): STE20-related kinase adapter protein beta [K17532]
104526692: LOW QUALITY PROTEIN: protein kinase C beta type [K19662; EC 2.7.11.13]
104523483: growth factor receptor-bound protein 10 [K20064]
LAMTOR2 (104530457): ragulator complex protein LAMTOR2 [K20398]
104519222: folliculin-interacting protein 1 [K20400]
FNIP2 (104522897): folliculin-interacting protein 2 [K20401]
104521212: DEP domain-containing mTOR-interacting protein [K20402]
DEPTOR (104529655): DEP domain-containing mTOR-interacting protein [K20402]
TTI1 (104522406): TELO2-interacting protein 1 homolog [K20403]
DEPDC5 (104530933): SEA/GATOR complex protein SEA1/DEPDC5 [K20404]
MIOS (104532347): SEA/GATOR complex protein SEA4/MIOS [K20407]
WDR24 (104523168): SEA/GATOR complex protein SEA2/WDR24 [K20408]
WDR59 (104529009): SEA/GATOR complex protein SEA3/WDR59 [K20409]
MAPKAP1 (104521622): target of rapamycin complex 2 subunit MAPKAP1/AVO1 [K20410]
PRR5L (104523192): proline-rich protein 5 [K20411]
PRR5 (104531469): proline-rich protein 5 [K20411]
ULK1 (104531174): serine/threonine-protein kinase ULK1 [K21357; EC 2.7.11.1]
CASTOR1 (104525916): cytosolic arginine sensor for mTORC1 subunit 1 [K23080]
104521014: cytosolic arginine sensor for mTORC1 subunit 2 [K23081]
